A KEGG organism pathway
Organism: Blautia massiliensis (Prokaryotes > Bacteria > Clostridia > Blautia)
The steps and any description are KEGG's general ones. This genome's genes are matched to them by orthology.

Reaction sequence 1
Step 1: D-Glucose 1-phosphate => dTDP-glucose. dTTP + D-Glucose 1-phosphate <=> Diphosphate + dTDP-glucose (R02328, EC 2.7.7.24). Catalysed by glucose-1-phosphate thymidylyltransferase: rfbA (LK422_04960).
Step 2: dTDP-glucose => dTDP-4-oxo-6-deoxy-D-glucose. dTDP-glucose <=> dTDP-4-oxo-6-deoxy-D-glucose + H2O (R06513, EC 4.2.1.46). Catalysed by dTDP-glucose 4,6-dehydratase: rfbB (LK422_04955).
Step 3: dTDP-4-oxo-6-deoxy-D-glucose <=> dTDP-4-dehydro-beta-L-rhamnose (R06514, EC 5.1.3.13). Catalysed by dTDP-4-dehydrorhamnose 3,5-epimerase: rfbC (LK422_03060), rfbC (LK422_03525), rfbC (LK422_04890).
Step 4: dTDP-4-dehydro-beta-L-rhamnose => dTDP-L-rhamnose. dTDP-L-rhamnose + NADP+ <=> dTDP-4-dehydro-beta-L-rhamnose + NADPH + H+ (R02777, EC 1.1.1.133). Catalysed by dTDP-4-dehydrorhamnose reductase: rfbD (LK422_04950), rfbD (LK422_13130).

Name of this pathway: Polyketide sugar unit biosynthesis - Blautia massiliensis
KEGG pathway bmas00523
Class: Metabolism > Metabolism of terpenoids and polyketides

Modules complete in this genome
- dTDP-L-Rha biosynthesis, Glc-1P => dTDP-L-Rha (M00793)
